L-proline biosynthesis in Mobiluncus curtisii ATCC 43063

Class: Amino-acid biosynthesis. Proteins placed by automatic annotation (unreviewed entries).

Sub-pathway: L-proline from L-glutamate 5-semialdehyde
Step 1 of 1: pyrroline-5-carboxylate reductase (EC 1.5.1.2). Genes: proC (HMPREF0573_11451, D6ZGL2)
  L-proline + NAD(+) = (S)-1-pyrroline-5-carboxylate + NADH + 2 H(+) [RHEA:14105]
  L-proline + NADP(+) = (S)-1-pyrroline-5-carboxylate + NADPH + 2 H(+) [RHEA:14109]
